A KEGG organism pathway
Organism: Trichechus manatus latirostris (Florida manatee) (Eukaryotes > Animals > Mammals > other Eutheria)
Genes are placed on KEGG's reference pathway by orthology. The organism may not use every step.

Genes
  UBC (111822114): polyubiquitin-C [K02927]
  UBA52 (101361963): ubiquitin-60S ribosomal protein L40 [K02927]
  RPS27A (101361983): ubiquitin-40S ribosomal protein S27a [K02977]
  UBA1 (101354928): ubiquitin-like modifier-activating enzyme 1 [K03178; EC 6.2.1.45]
  SAE1 (101340994): SUMO-activating enzyme subunit 1 [K10684; EC 6.2.1.45]
  UBA2 (101342223): SUMO-activating enzyme subunit 2 [K10685; EC 6.2.1.45]
  UBA3 (101353473): NEDD8-activating enzyme E1 catalytic subunit isoform X1 [K10686; EC 6.2.1.64]
  UBA7 (101360714): ubiquitin-like modifier-activating enzyme 7 [K10698; EC 6.2.1.45]
  UBA6 (101354602): ubiquitin-like modifier-activating enzyme 6 isoform X1 [K10699; EC 6.2.1.45]
  UBE2A (101342851): ubiquitin-conjugating enzyme E2 A [K10573; EC 2.3.2.23]
  UBE2B (101349656): ubiquitin-conjugating enzyme E2 B isoform X1 [K10574; EC 2.3.2.23]
  UBE2C (101348993): ubiquitin-conjugating enzyme E2 C [K06688; EC 2.3.2.23]
  101342443: ubiquitin-conjugating enzyme E2 C-like [K06688; EC 2.3.2.23]
  UBE2D1 (101347475): ubiquitin-conjugating enzyme E2 D1 isoform X1 [K06689; EC 2.3.2.23]
  UBE2D2 (101343019): ubiquitin-conjugating enzyme E2 D2 isoform X2 [K06689; EC 2.3.2.23]
  UBE2D3 (101359032): ubiquitin-conjugating enzyme E2 D3 [K06689; EC 2.3.2.23]
  UBE2E3 (101352009): ubiquitin-conjugating enzyme E2 E3 [K20217; EC 2.3.2.23]
  101347423: ubiquitin-conjugating enzyme E2 E2 [K20217; EC 2.3.2.23]
  UBE2E1 (101359889): ubiquitin-conjugating enzyme E2 E1 [K20217; EC 2.3.2.23]
  UBE2F (101359493): NEDD8-conjugating enzyme UBE2F isoform X4 [K10687; EC 2.3.2.34]
  UBE2G1 (101353396): ubiquitin-conjugating enzyme E2 G1 [K10575; EC 2.3.2.23]
  UBE2G2 (101342527): ubiquitin-conjugating enzyme E2 G2 [K04555; EC 2.3.2.23]
  UBE2H (101348625): ubiquitin-conjugating enzyme E2 H isoform X1 [K10576; EC 2.3.2.23]
  UBE2I (101351925): SUMO-conjugating enzyme UBC9 [K10577]
  UBE2J1 (101349069): ubiquitin-conjugating enzyme E2 J1 [K10578; EC 2.3.2.23]
  UBE2J2 (101354861): ubiquitin-conjugating enzyme E2 J2 [K04554; EC 2.3.2.23]
  UBE2K (101355290): ubiquitin-conjugating enzyme E2 K isoform X1 [K04649; EC 2.3.2.23]
  UBE2L3 (111822315): ubiquitin-conjugating enzyme E2 L3 [K04552; EC 2.3.2.23]
  UBE2L6 (101359159): ubiquitin/ISG15-conjugating enzyme E2 L6 [K04553; EC 2.3.2.23]
  UBE2M (101356158): NEDD8-conjugating enzyme Ubc12 [K10579; EC 2.3.2.34]
  UBE2N (101348454): ubiquitin-conjugating enzyme E2 N [K10580; EC 2.3.2.23]
  111819196: ubiquitin-conjugating enzyme E2 N-like [K10580; EC 2.3.2.23]
  UBE2O (101354325): (E3-independent) E2 ubiquitin-conjugating enzyme [K10581; EC 2.3.2.24]
  UBE2Q2 (101355814): ubiquitin-conjugating enzyme E2 Q2 [K10582; EC 2.3.2.23]
  UBE2Q1 (101355487): ubiquitin-conjugating enzyme E2 Q1 [K10582; EC 2.3.2.23]
  UBE2R2 (101340622): ubiquitin-conjugating enzyme E2 R2 [K02207; EC 2.3.2.23]
  CDC34 (101359204): ubiquitin-conjugating enzyme E2 R1 [K02207; EC 2.3.2.23]
  UBE2S (101340736): ubiquitin-conjugating enzyme E2 S [K10583; EC 2.3.2.23]
  UBE2U (101345671): ubiquitin-conjugating enzyme E2 U [K10584; EC 2.3.2.23]
  UBE2W (101359004): LOW QUALITY PROTEIN: ubiquitin-conjugating enzyme E2 W [K10688; EC 2.3.2.23, 2.3.2.25]
  UBE2Z (101361096): ubiquitin-conjugating enzyme E2 Z [K10585; EC 2.3.2.23]
  BIRC6 (101346617): baculoviral IAP repeat-containing protein 6 isoform X13 [K10586; EC 2.3.2.23]
  UBE3A (101346639): ubiquitin-protein ligase E3A isoform X2 [K10587; EC 2.3.2.26]
  UBE3B (101360243): ubiquitin-protein ligase E3B [K10588; EC 2.3.2.26]
  UBE3C (101343580): ubiquitin-protein ligase E3C isoform X1 [K10589; EC 2.3.2.26]
  SMURF2 (101351406): E3 ubiquitin-protein ligase SMURF2 isoform X1 [K04678; EC 2.3.2.26]
  SMURF1 (101351693): E3 ubiquitin-protein ligase SMURF1 isoform X2 [K04678; EC 2.3.2.26]
  ITCH (101356519): E3 ubiquitin-protein ligase Itchy homolog isoform X1 [K05632; EC 2.3.2.26]
  WWP1 (101348915): NEDD4-like E3 ubiquitin-protein ligase WWP1 isoform X5 [K05633; EC 2.3.2.26]
  WWP2 (101351173): NEDD4-like E3 ubiquitin-protein ligase WWP2 [K05630; EC 2.3.2.26]
  TRIP12 (101351365): E3 ubiquitin-protein ligase TRIP12 isoform X15 [K10590; EC 2.3.2.26]
  NEDD4 (101345961): E3 ubiquitin-protein ligase NEDD4 isoform X2 [K10591; EC 2.3.2.26]
  NEDD4L (101342682): E3 ubiquitin-protein ligase NEDD4-like isoform X2 [K13305; EC 2.3.2.26]
  HUWE1 (101360460): E3 ubiquitin-protein ligase HUWE1 [K10592; EC 2.3.2.26]
  UBR5 (101350691): E3 ubiquitin-protein ligase UBR5 isoform X2 [K10593; EC 2.3.2.26]
  HERC1 (101357287): probable E3 ubiquitin-protein ligase HERC1 isoform X4 [K10594; EC 2.3.2.26]
  HERC2 (101344942): E3 ubiquitin-protein ligase HERC2 isoform X1 [K10595; EC 2.3.2.26]
  HERC3 (101361156): probable E3 ubiquitin-protein ligase HERC3 isoform X1 [K10614; EC 2.3.2.26]
  HERC4 (101342534): probable E3 ubiquitin-protein ligase HERC4 isoform X1 [K10615; EC 2.3.2.26]
  UBE4A (101352481): ubiquitin conjugation factor E4 A isoform X1 [K10596; EC 2.3.2.27]
  UBE4B (101361549): ubiquitin conjugation factor E4 B isoform X1 [K10597; EC 2.3.2.27]
  STUB1 (101349354): E3 ubiquitin-protein ligase CHIP [K09561; EC 2.3.2.27]
  PPIL2 (101357998): peptidyl-prolyl cis-trans isomerase-like 2 [K10598; EC 5.2.1.8]
  PRPF19 (101360286): pre-mRNA-processing factor 19 [K10599; EC 2.3.2.27]
  UBOX5 (101344057): RING finger protein 37 isoform X2 [K10600; EC 2.3.2.27]
  MDM2 (101349408): E3 ubiquitin-protein ligase Mdm2 isoform X1 [K06643; EC 2.3.2.27]
  CBL (101342874): E3 ubiquitin-protein ligase CBL isoform X1 [K04707; EC 2.3.2.27]
  CBLB (101345632): E3 ubiquitin-protein ligase CBL-B [K22517; EC 2.3.2.27]
  CBLC (101349162): E3 ubiquitin-protein ligase CBL-C [K22518; EC 2.3.2.27]
  PRKN (101340669): E3 ubiquitin-protein ligase parkin [K04556; EC 2.3.2.31]
  SIAH1 (101351306): E3 ubiquitin-protein ligase SIAH1 [K04506; EC 2.3.2.27]
  PML (101356208): protein PML isoform X1 [K10054; EC 2.3.2.-]
  TRAF6 (101345331): TNF receptor-associated factor 6 [K03175; EC 2.3.2.27]
  MAP3K1 (101361190): mitogen-activated protein kinase kinase kinase 1 isoform X1 [K04416; EC 2.7.11.25]
  COP1 (101347829): E3 ubiquitin-protein ligase RFWD2 isoform X3 [K10143; EC 2.3.2.27]
  RCHY1 (101356142): RING finger and CHY zinc finger domain-containing protein 1 isoform X1 [K10144; EC 2.3.2.27]
  BIRC2 (101342531): baculoviral IAP repeat-containing protein 2 [K16060]
  BIRC3 (101342785): baculoviral IAP repeat-containing protein 3 isoform X1 [K16060]
  XIAP (101346318): E3 ubiquitin-protein ligase XIAP isoform X1 [K04725; EC 2.3.2.27]
  BIRC7 (101359332): LOW QUALITY PROTEIN: baculoviral IAP repeat-containing protein 7 [K16061]
  PIAS1 (101346214): E3 SUMO-protein ligase PIAS1 isoform X1 [K04706; EC 2.3.2.-]
  PIAS2 (101355365): E3 SUMO-protein ligase PIAS2 isoform X2 [K16063; EC 2.3.2.-]
  PIAS3 (101353500): E3 SUMO-protein ligase PIAS3 [K16064; EC 2.3.2.-]
  PIAS4 (101341332): E3 SUMO-protein ligase PIAS4 [K16065; EC 2.3.2.27]
  SYVN1 (101342025): E3 ubiquitin-protein ligase synoviolin isoform X1 [K10601; EC 2.3.2.27]
  NHLRC1 (101353934): E3 ubiquitin-protein ligase NHLRC1 [K10602; EC 2.3.2.27]
  AIRE (101345568): autoimmune regulator [K10603]
  MGRN1 (101347831): E3 ubiquitin-protein ligase MGRN1 [K10604; EC 2.3.2.27]
  BRCA1 (101356605): breast cancer type 1 susceptibility protein [K10605; EC 2.3.2.27]
  FANCL (101350860): E3 ubiquitin-protein ligase FANCL [K10606; EC 2.3.2.27]
  MID1 (101350845): E3 ubiquitin-protein ligase Midline-1 isoform X1 [K08285; EC 2.3.2.27]
  TRIM32 (101354566): E3 ubiquitin-protein ligase TRIM32 [K10607; EC 2.3.2.27]
  TRIM37 (101358313): E3 ubiquitin-protein ligase TRIM37 [K10608; EC 2.3.2.27]
  RBX1 (101349359): E3 ubiquitin-protein ligase RBX1 isoform X1 [K03868; EC 2.3.2.32]
  CUL1 (101360163): cullin-1 [K03347]
  SKP1 (101350591): S-phase kinase-associated protein 1 [K03094]
  BTRC (101345935): F-box/WD repeat-containing protein 1A isoform X1 [K03362]
  FBXW11 (101354147): F-box/WD repeat-containing protein 11 isoform X2 [K03362]
  SKP2 (101348198): S-phase kinase-associated protein 2 [K03875]
  FBXW7 (101345376): F-box/WD repeat-containing protein 7 isoform X1 [K10260]
  FBXO2 (101340551): F-box only protein 2 [K10099]
  FBXO4 (101353272): F-box only protein 4 [K10291]
  CUL2 (101355736): cullin-2 isoform X1 [K03870]
  ELOC (101358566): elongin-C [K03872]
  ELOB (101360743): elongin-B [K03873]
  VHL (101352062): von Hippel-Lindau disease tumor suppressor isoform X1 [K03871]
  CUL3 (101359624): cullin-3 isoform X1 [K03869]
  KEAP1 (101356221): kelch-like ECH-associated protein 1 [K10456]
  KLHL9 (101349873): kelch-like protein 9 [K10447]
  KLHL13 (101359729): kelch-like protein 13 [K10447]
  RHOBTB1 (101343558): rho-related BTB domain-containing protein 1 isoform X1 [K07868]
  RHOBTB2 (101340314): rho-related BTB domain-containing protein 2 [K07868]
  CUL4A (101343799): cullin-4A isoform X1 [K10609]
  CUL4B (101343964): cullin-4B isoform X2 [K10609]
  DDB1 (101350156): DNA damage-binding protein 1 [K10610]
  DDB2 (101349998): DNA damage-binding protein 2 [K10140]
  ERCC8 (101343684): DNA excision repair protein ERCC-8 [K10570]
  DET1 (101347726): DET1 homolog isoform X1 [K10571]
  RNF7 (101343724): RING-box protein 2 isoform X1 [K10611]
  CUL5 (101361797): cullin-5 isoform X1 [K10612]
  SOCS1 (101355851): suppressor of cytokine signaling 1 [K04694]
  SOCS3 (101348420): suppressor of cytokine signaling 3 [K04696]
  CUL7 (101357306): cullin-7 isoform X1 [K10613]
  FBXW8 (101342254): F-box/WD repeat-containing protein 8 [K10264]
  ANAPC2 (101349006): anaphase-promoting complex subunit 2 [K03349]
  CDC20 (101343413): cell division cycle protein 20 homolog isoform X1 [K03363]
  FZR1 (101344131): fizzy-related protein homolog isoform X7 [K03364]
  ANAPC1 (101355919): anaphase-promoting complex subunit 1 isoform X1 [K03348]
  CDC27 (101359880): cell division cycle protein 27 homolog isoform X1 [K03350]
  ANAPC4 (101360576): anaphase-promoting complex subunit 4 isoform X1 [K03351]
  ANAPC5 (101354846): anaphase-promoting complex subunit 5 isoform X2 [K03352]
  CDC16 (101352326): cell division cycle protein 16 homolog isoform X1 [K03353]
  ANAPC7 (101346834): anaphase-promoting complex subunit 7 [K03354]
  CDC23 (101359213): cell division cycle protein 23 homolog isoform X1 [K03355]
  ANAPC10 (101354267): anaphase-promoting complex subunit 10 isoform X2 [K03357]
  CDC26 (101360561): anaphase-promoting complex subunit CDC26 [K03359]
  ANAPC13 (101351952): anaphase-promoting complex subunit 13 [K12456]
  ANAPC15 (101350579): anaphase-promoting complex subunit 15 isoform X3 [K25228]
  ANAPC16 (101358950): anaphase-promoting complex subunit 16 [K25229]

Name of this pathway: Ubiquitin mediated proteolysis - Trichechus manatus latirostris (Florida manatee)
KEGG pathway tmu04120
Class: Genetic Information Processing > Folding, sorting and degradation

Protein ubiquitination plays an important role in eukaryotic cellular processes. It mainly functions as a signal for 26S proteasome dependent protein degradation. The addition of ubiquitin to proteins being degraded is performed by a reaction cascade consisting of three enzymes, named E1 (ubiquitin activating enzyme), E2 (ubiquitin conjugating enzyme), and E3 (ubiquitin ligase). Each E3 has specificity to its substrate, or proteins to be targeted by ubiquitination. Many E3s are discovered in eukaryotes and they are classified into four types: HECT type, U-box type, single RING-finger type, and multi-subunit RING-finger type. Multi-subunit RING-finger E3s are exemplified by cullin-Rbx E3s and APC/C. They consist of a RING-finger-containing subunit (RBX1 or RBX2) that functions to bind E2s, a scaffold-like cullin molecule, adaptor proteins, and a target recognizing subunit that binds substrates.

Related pathways
  Proteasome
